Terpenoid backbone biosynthesis - Erysipelotrichaceae bacterium I46
KEGG pathway erb00900
Organism: Erysipelotrichaceae bacterium I46 (Prokaryotes > Bacteria > other Bacillota > unclassified Erysipelotrichaceae)
Genes are placed on KEGG's reference pathway by orthology. The organism may not use every step.
Class: Metabolism > Metabolism of terpenoids and polyketides

Terpenoids, also known as isoprenoids, are a large class of natural products consisting of isoprene (C5) units. There are two biosynthetic pathways, the mevalonate pathway and the non-mevalonate pathway or the MEP/DOXP pathway, for the terpenoid building blocks: isopentenyl diphosphate (IPP) and dimethylallyl diphosphate (DMAPP). The action of prenyltransferases then generates higher-order building blocks: geranyl diphosphate (GPP), farsenyl diphosphate (FPP), and geranylgeranyl diphosphate (GGPP), which are the precursors of monoterpenoids (C10), sesquiterpenoids (C15), and diterpenoids (C20), respectively. Condensation of these building blocks gives rise to the precursors of sterols (C30) and carotenoids (C40). The MEP/DOXP pathway is absent in higher animals and fungi, but in green plants the MEP/DOXP and mevalonate pathways co-exist in separate cellular compartments. The MEP/DOXP pathway, operating in the plastids, is responsible for the formation of essential oil monoterpenes and linalyl acetate, some sesquiterpenes, diterpenes, and carotenoids and phytol. The mevalonate pathway, operating in the cytosol, gives rise to triterpenes, sterols, and most sesquiterpenes.

C5 isoprenoid biosynthesis, non-mevalonate pathway (module M00096, partly present):
1. D-Glyceraldehyde 3-phosphate + Pyruvate <=> 1-Deoxy-D-xylulose 5-phosphate. Pyruvate + D-Glyceraldehyde 3-phosphate <=> 1-Deoxy-D-xylulose 5-phosphate + CO2 (R05636, EC 2.2.1.7). Catalysed by 1-deoxy-D-xylulose-5-phosphate synthase: A4V01_12305.
2. 1-Deoxy-D-xylulose 5-phosphate => 2-C-Methyl-D-erythritol 4-phosphate. 2-C-Methyl-D-erythritol 4-phosphate + NADP+ <=> 1-Deoxy-D-xylulose 5-phosphate + NADPH + H+ (R05688, EC 1.1.1.267). Catalysed by 1-deoxy-D-xylulose-5-phosphate reductoisomerase: A4V01_11830.
3. 2-C-Methyl-D-erythritol 4-phosphate => 4-(Cytidine 5'-diphospho)-2-C-methyl-D-erythritol. 2-C-Methyl-D-erythritol 4-phosphate + CTP <=> 4-(Cytidine 5'-diphospho)-2-C-methyl-D-erythritol + Diphosphate (R05633, EC 2.7.7.60). Catalysed by 2-C-methyl-D-erythritol 4-phosphate cytidylyltransferase: A4V01_04415.
4. 4-(Cytidine 5'-diphospho)-2-C-methyl-D-erythritol => 2-Phospho-4-(cytidine 5'-diphospho)-2-C-methyl-D-erythritol. 4-(Cytidine 5'-diphospho)-2-C-methyl-D-erythritol + ATP <=> 2-Phospho-4-(cytidine 5'-diphospho)-2-C-methyl-D-erythritol + ADP (R05634, EC 2.7.1.148). Catalysed by 4-diphosphocytidyl-2-C-methyl-D-erythritol kinase: A4V01_02355.
5. 2-Phospho-4-(cytidine 5'-diphospho)-2-C-methyl-D-erythritol => 2-C-Methyl-D-erythritol 2,4-cyclodiphosphate. 2-Phospho-4-(cytidine 5'-diphospho)-2-C-methyl-D-erythritol <=> 2-C-Methyl-D-erythritol 2,4-cyclodiphosphate + CMP (R05637, EC 4.6.1.12). Catalysed by 2-C-methyl-D-erythritol 2,4-cyclodiphosphate synthase: A4V01_00930.
6. 2-C-Methyl-D-erythritol 2,4-cyclodiphosphate => 1-Hydroxy-2-methyl-2-butenyl 4-diphosphate. 2-C-Methyl-D-erythritol 2,4-cyclodiphosphate + 2 Reduced ferredoxin <=> 1-Hydroxy-2-methyl-2-butenyl 4-diphosphate + H2O + 2 Oxidized ferredoxin (R08689, EC 1.17.7.1). Catalysed by (E)-4-hydroxy-3-methylbut-2-enyl-diphosphate synthase: A4V01_12530. Alternatively: 1-Hydroxy-2-methyl-2-butenyl 4-diphosphate + H2O + Oxidized flavodoxin <=> 2-C-Methyl-D-erythritol 2,4-cyclodiphosphate + Reduced flavodoxin (R10859, EC 1.17.7.3). Catalysed by (E)-4-hydroxy-3-methylbut-2-enyl-diphosphate synthase: A4V01_12530.
7. 1-Hydroxy-2-methyl-2-butenyl 4-diphosphate => Isopentenyl diphosphate. 1-Hydroxy-2-methyl-2-butenyl 4-diphosphate + 2 Reduced ferredoxin + 2 H+ <=> Isopentenyl diphosphate + 2 Oxidized ferredoxin + H2O (R05884, EC 1.17.7.4). Catalysed by 4-hydroxy-3-methylbut-2-en-1-yl diphosphate reductase: A4V01_12550.
8. Isopentenyl diphosphate <=> Dimethylallyl diphosphate. Reaction R01123. No gene is listed for this step.

C10-C20 isoprenoid biosynthesis, bacteria (module M00364, partly present):
1. Dimethylallyl diphosphate + Isopentenyl diphosphate => Geranyl diphosphate. Dimethylallyl diphosphate + Isopentenyl diphosphate <=> Diphosphate + Geranyl diphosphate (R01658, EC 2.5.1.1). Catalysed by geranylgeranyl diphosphate synthase, type II: A4V01_12300.
2. Geranyl diphosphate + Isopentenyl diphosphate => trans,trans-Farnesyl diphosphate. Geranyl diphosphate + Isopentenyl diphosphate <=> Diphosphate + trans,trans-Farnesyl diphosphate (R02003, EC 2.5.1.10). Catalysed by geranylgeranyl diphosphate synthase, type II: A4V01_12300.
3. trans,trans-Farnesyl diphosphate + Isopentenyl diphosphate => Geranylgeranyl diphosphate. trans,trans-Farnesyl diphosphate + Isopentenyl diphosphate <=> Diphosphate + Geranylgeranyl diphosphate (R02061, EC 2.5.1.29). Catalysed by geranylgeranyl diphosphate synthase, type II: A4V01_12300.

Further reactions:
- Acetyl-CoA <=> Acetoacetyl-CoA. 2 Acetyl-CoA <=> CoA + Acetoacetyl-CoA (R00238, EC 2.3.1.9). Catalysed by acetyl-CoA C-acetyltransferase: A4V01_14705, A4V01_14710.
- 1-Hydroxy-2-methyl-2-butenyl 4-diphosphate => Dimethylallyl diphosphate. Dimethylallyl diphosphate + 2 Oxidized ferredoxin + H2O <=> 1-Hydroxy-2-methyl-2-butenyl 4-diphosphate + 2 Reduced ferredoxin + 2 H+ (R08210, EC 1.17.7.4). Catalysed by 4-hydroxy-3-methylbut-2-en-1-yl diphosphate reductase: A4V01_12550.
- trans,trans-Farnesyl diphosphate => di-trans,poly-cis-Undecaprenyl diphosphate. trans,trans-Farnesyl diphosphate + 8 Isopentenyl diphosphate <=> di-trans,poly-cis-Undecaprenyl diphosphate + 8 Diphosphate (R06447, EC 2.5.1.31). Catalysed by undecaprenyl diphosphate synthase: A4V01_11820.
